# Sopen09g003640 targets

Organism: Solanum pennellii
Source: PlantRegMap
Method: promoter scan with the factor's binding motif, no further support

Genes with the motif in their promoter (398):
Sopen00g006120, Sopen00g006260, Sopen00g007550, Sopen00g013550, Sopen00g014350, Sopen01g001150, Sopen01g001770, Sopen01g001820, Sopen01g002010, Sopen01g002070, Sopen01g002280, Sopen01g002700, Sopen01g003080, Sopen01g003160, Sopen01g004150, Sopen01g004770, Sopen01g005170, Sopen01g005410, Sopen01g008740, Sopen01g012230, Sopen01g015810, Sopen01g016470, Sopen01g021150, Sopen01g022130, Sopen01g022220,
Sopen01g022980, Sopen01g023870, Sopen01g024660, Sopen01g029650, Sopen01g031420, Sopen01g031510, Sopen01g032320, Sopen01g033750, Sopen01g034830, Sopen01g035480, Sopen01g039710, Sopen01g040490, Sopen01g040800, Sopen01g042020, Sopen01g043200, Sopen01g043260, Sopen01g043620, Sopen01g044490, Sopen01g044880, Sopen01g045490, Sopen01g045590, Sopen01g046000, Sopen01g049030, Sopen01g050130, Sopen01g050140,
Sopen01g051430, Sopen01g052650, Sopen01g053680, Sopen02g007750, Sopen02g009370, Sopen02g009590, Sopen02g009600, Sopen02g011790, Sopen02g012290, Sopen02g013690, Sopen02g013760, Sopen02g016880, Sopen02g017920, Sopen02g019700, Sopen02g021100, Sopen02g024550, Sopen02g024720, Sopen02g025200, Sopen02g027540, Sopen02g028320, Sopen02g031460, Sopen02g032730, Sopen02g032830, Sopen02g032960, Sopen02g033150,
Sopen02g033260, Sopen02g033770, Sopen02g034320, Sopen02g035250, Sopen02g035320, Sopen02g035480, Sopen02g036820, Sopen02g037340, Sopen02g037650, Sopen02g038820, Sopen03g001930, Sopen03g003230, Sopen03g003410, Sopen03g003660, Sopen03g003720, Sopen03g003730, Sopen03g004610, Sopen03g006170, Sopen03g008520, Sopen03g008640, Sopen03g011370, Sopen03g014060, Sopen03g017200, Sopen03g017600, Sopen03g017940,
Sopen03g021990, Sopen03g022960, Sopen03g027260, Sopen03g027580, Sopen03g027940, Sopen03g032080, Sopen03g032090, Sopen03g033020, Sopen03g033240, Sopen03g033400, Sopen03g034490, Sopen03g034630, Sopen03g034890, Sopen03g034900, Sopen03g035270, Sopen03g035310, Sopen03g036840, Sopen03g037200, Sopen03g037280, Sopen03g037290, Sopen03g037830, Sopen03g038830, Sopen03g039010, Sopen03g039840, Sopen04g001740,
Sopen04g001850, Sopen04g002870, Sopen04g003740, Sopen04g003760, Sopen04g003890, Sopen04g003970, Sopen04g004500, Sopen04g005020, Sopen04g005640, Sopen04g008200, Sopen04g012800, Sopen04g013150, Sopen04g015790, Sopen04g016510, Sopen04g016920, Sopen04g017230, Sopen04g019480, Sopen04g021480, Sopen04g021500, Sopen04g022310, Sopen04g022580, Sopen04g024620, Sopen04g024990, Sopen04g026470, Sopen04g026820,
Sopen04g027420, Sopen04g027710, Sopen04g028090, Sopen04g028690, Sopen04g028990, Sopen04g035180, Sopen04g036160, Sopen04g036590, Sopen05g002860, Sopen05g003210, Sopen05g003450, Sopen05g003860, Sopen05g004320, Sopen05g004360, Sopen05g005370, Sopen05g005640, Sopen05g006670, Sopen05g006820, Sopen05g008060, Sopen05g008820, Sopen05g008980, Sopen05g011570, Sopen05g012580, Sopen05g015390, Sopen05g017240,
Sopen05g017250, Sopen05g017720, Sopen05g017900, Sopen05g017930, Sopen05g018290, Sopen05g018480, Sopen05g020380, Sopen05g023320, Sopen05g025100, Sopen05g026000, Sopen05g026280, Sopen05g029380, Sopen05g029470, Sopen05g031500, Sopen05g033060, Sopen05g033240, Sopen06g001010, Sopen06g001560, Sopen06g001640, Sopen06g004140, Sopen06g006190, Sopen06g009490, Sopen06g010920, Sopen06g010930, Sopen06g011750,
Sopen06g011970, Sopen06g012770, Sopen06g013550, Sopen06g015210, Sopen06g015220, Sopen06g015320, Sopen06g015340, Sopen06g017040, Sopen06g017050, Sopen06g017480, Sopen06g017880, Sopen06g019350, Sopen06g019450, Sopen06g022280, Sopen06g022690, Sopen06g022920, Sopen06g023120, Sopen06g024660, Sopen06g024880, Sopen06g026630, Sopen06g026750, Sopen06g026830, Sopen06g027560, Sopen06g027930, Sopen06g028960,
Sopen06g029560, Sopen06g033010, Sopen06g033580, Sopen06g033910, Sopen06g033920, Sopen06g033940, Sopen06g033950, Sopen06g034670, Sopen07g001300, Sopen07g002050, Sopen07g002290, Sopen07g003020, Sopen07g007680, Sopen07g008550, Sopen07g011450, Sopen07g017210, Sopen07g018600, Sopen07g024340, Sopen07g024510, Sopen07g026500, Sopen07g032200, Sopen07g032380, Sopen07g032410, Sopen07g032610, Sopen07g032720,
Sopen07g032900, Sopen07g033290, Sopen07g034460, Sopen08g001200, Sopen08g001230, Sopen08g001900, Sopen08g003550, Sopen08g003580, Sopen08g004010, Sopen08g005110, Sopen08g011760, Sopen08g013550, Sopen08g015060, Sopen08g017080, Sopen08g017090, Sopen08g018970, Sopen08g019050, Sopen08g021930, Sopen08g024570, Sopen08g025000, Sopen08g025110, Sopen08g026340, Sopen08g028350, Sopen08g028900, Sopen08g029690,
Sopen08g029790, Sopen08g030040, Sopen08g030610, Sopen08g030880, Sopen09g001790, Sopen09g003150, Sopen09g003710, Sopen09g004270, Sopen09g004390, Sopen09g004880, Sopen09g005130, Sopen09g005240, Sopen09g005400, Sopen09g005550, Sopen09g005870, Sopen09g006410, Sopen09g007390, Sopen09g013430, Sopen09g014650, Sopen09g018120, Sopen09g019670, Sopen09g021970, Sopen09g023530, Sopen09g024110, Sopen09g030040,
Sopen09g030090, Sopen09g030110, Sopen09g030280, Sopen09g030950, Sopen09g032240, Sopen09g035040, Sopen09g035890, Sopen09g036000, Sopen10g001870, Sopen10g002200, Sopen10g003950, Sopen10g004640, Sopen10g006440, Sopen10g007370, Sopen10g009590, Sopen10g009920, Sopen10g010350, Sopen10g010530, Sopen10g013110, Sopen10g014830, Sopen10g017970, Sopen10g022060, Sopen10g022450, Sopen10g022740, Sopen10g023250,
Sopen10g023880, Sopen10g024650, Sopen10g025140, Sopen10g027600, Sopen10g027730, Sopen10g028790, Sopen10g028920, Sopen10g030140, Sopen10g031490, Sopen10g032630, Sopen10g033070, Sopen10g034650, Sopen10g034930, Sopen11g001570, Sopen11g001950, Sopen11g004270, Sopen11g004720, Sopen11g005610, Sopen11g006030, Sopen11g006620, Sopen11g007070, Sopen11g010940, Sopen11g011620, Sopen11g012660, Sopen11g013780,
Sopen11g015460, Sopen11g015850, Sopen11g015860, Sopen11g023100, Sopen11g024060, Sopen11g025330, Sopen11g026770, Sopen11g027550, Sopen11g028060, Sopen11g028620, Sopen11g029580, Sopen11g029590, Sopen11g029970, Sopen11g030160, Sopen11g030240, Sopen11g030870, Sopen12g001740, Sopen12g002460, Sopen12g002470, Sopen12g002870, Sopen12g004520, Sopen12g006000, Sopen12g007380, Sopen12g008610, Sopen12g009800,
Sopen12g009810, Sopen12g009930, Sopen12g013730, Sopen12g014860, Sopen12g015400, Sopen12g015790, Sopen12g016440, Sopen12g017480, Sopen12g019000, Sopen12g019530, Sopen12g020150, Sopen12g020380, Sopen12g022260, Sopen12g022350, Sopen12g023220, Sopen12g024310, Sopen12g024330, Sopen12g027120, Sopen12g028930, Sopen12g029640, Sopen12g032070, Sopen12g032980, Sopen12g034510
